Pathway: Flagellar assembly - Limosilactobacillus allomucosae
KEGG pathway lalo02040
Organism: Limosilactobacillus allomucosae (Prokaryotes > Bacteria > Bacilli > Limosilactobacillus)
Derived from the reference map by orthology, which does not show that the pathway is active here.
Only part of this genome's gene assignments is listed here.
Class: Cellular Processes > Cell motility

## Genes
rpoD (ABC765_04265): RNA polymerase primary sigma factor [K03086]
